Glycogen biosynthesis in Paenibacillus agaridevorans

Class: Glycan biosynthesis. Proteins placed by automatic annotation (unreviewed entries).

Member: glucose-1-phosphate adenylyltransferase (EC 2.7.7.27). Genes: glgC (PAT3040_07027, A0A2R5EZL8)
  alpha-D-glucose 1-phosphate + ATP + H(+) = ADP-alpha-D-glucose + diphosphate [RHEA:12120]
Member: starch synthase (EC 2.4.1.21). Genes: glgA (PAT3040_07025, A0A2R5F6N1)
  [(1->4)-alpha-D-glucosyl](n) + ADP-alpha-D-glucose = [(1->4)-alpha-D-glucosyl](n+1) + ADP + H(+) [RHEA:18189]
Other members. Genes: glgB (PAT3040_07028, A0A2R5F060)
